Pathway: ABC transporters - Chitinibacter mangrovi
KEGG pathway cmav02010
Organism: Chitinibacter mangrovi (Prokaryotes > Bacteria > Betaproteobacteria > Chitinibacter)
Derived from the reference map by orthology, which does not show that the pathway is active here.
Only part of this genome's gene assignments is listed here.
Class: Environmental Information Processing > Membrane transport

The ATP-binding cassette (ABC) transporters form one of the largest known protein families, and are widespread in bacteria, archaea, and eukaryotes. They couple ATP hydrolysis to active transport of a wide variety of substrates such as ions, sugars, lipids, sterols, peptides, proteins, and drugs. The structure of a prokaryotic ABC transporter usually consists of three components; typically two integral membrane proteins each having six transmembrane segments, two peripheral proteins that bind and hydrolyze ATP, and a periplasmic (or lipoprotein) substrate-binding protein. Many of the genes for the three components form operons as in fact observed in many bacterial and archaeal genomes. On the other hand, in a typical eukaryotic ABC transporter, the membrane spanning protein and the ATP-binding protein are fused, forming a multi-domain protein with the membrane-spanning domain (MSD) and the nucleotide-binding domain (NBD).

Interactions and regulation (reference wiring, genes placed by orthology)
Key: -> activation, -| inhibition, => induced expression, =| repressed expression, --- binding, -+- dissociation, ..> indirect effect, -/- lost interaction, ... state change.
Sulfate/Thiosulfate is linked to cysT (relation type not given)
Orthophosphate is linked to the complex of pstA + pstC + pstS (relation type not given)
Orthophosphoric monoester is linked to phnD (relation type not given)
Spermidine/Putrescine is linked to ABHF33_10640 [potB] (relation type not given)
Fe3+ is linked to ABHF33_14890 [afuB] (relation type not given)
Molybdate is linked to modA (relation type not given)
Lipoprotein is linked to ABHF33_14715 [lolC_E_F] (relation type not given)
Lipopolysaccharide is linked to the complex of lptB + lptG + lptF (relation type not given)
Heme is linked to the complex of ccmA + ccmB (relation type not given)
Maltose/Maltodextrin is linked to ugpC (relation type not given)
Galactose oligosaccharide/Cyclomaltodextrin/Maltodextrin is linked to ugpC (relation type not given)
Melibiose/Raffinose/Isomaltotriose is linked to the complex of ugpC + ABHF33_04780 [msmG] (relation type not given)
Mannitol/D-Sorbitol is linked to ugpC (relation type not given)
Sucrose/Maltose/alpha,alpha-Trehalose is linked to ugpC (relation type not given)
Dipeptide/Heme/5-Aminolevulinate is linked to ABHF33_15445 [dppA] (relation type not given)
Cellobiose is linked to ugpC (relation type not given)
alpha-1,5-L-Arabinobiose/alpha-1,5-L-Arabinotriose/alpha-1,5-L-Arabinotetraose is linked to ugpC (relation type not given)
Chitobiose is linked to ugpC (relation type not given)
Phospholipid is linked to ABHF33_11475 [mlaE] (relation type not given)
D-Glucose/D-Mannose is linked to the complex of ugpC + ABHF33_08870 [gtsA]/ABHF33_15255 [gtsA] (relation type not given)
AI-2/D-Ribose/D-Xylose is linked to ABHF33_00125 [rbsB]/ABHF33_11050 [rbsB] (relation type not given)

Genes
ABHF33_14890: iron ABC transporter permease [K02011]
modA (ABHF33_09435): molybdate transport system substrate-binding protein [K02020]
pstC (ABHF33_04110): phosphate transport system permease protein [K02037]
pstA (ABHF33_04115): phosphate transport system permease protein [K02038]
pstS (ABHF33_04105): phosphate transport system substrate-binding protein [K02040]
phnD (ABHF33_03665): phosphonate transport system substrate-binding protein [K02044]
cysT (ABHF33_15310): sulfate/thiosulfate transport system permease protein [K02046]
ABHF33_11475: MlaE family lipid ABC transporter permease subunit [K02066]
ccmA (ABHF33_15520): heme exporter protein A [K02193; EC 7.6.2.5]
ccmB (ABHF33_15525): heme exporter protein B [K02194]
ccmD (ABHF33_15535): heme exporter protein D [K02196]
rbsD (ABHF33_16460): D-ribose pyranase [K06726; EC 5.4.99.62]
lptB (ABHF33_14640): lipopolysaccharide export system ATP-binding protein [K06861; EC 7.5.2.5]
lptF (ABHF33_05255): lipopolysaccharide export system permease protein [K07091]
ABHF33_14715: lipoprotein-releasing ABC transporter permease subunit [K09808]
ftsX (ABHF33_09795): cell division transport system permease protein [K09811]
ftsE (ABHF33_09800): cell division transport system ATP-binding protein [K09812]
ugpC (ABHF33_13405): multiple sugar transport system ATP-binding protein [K10112; EC 7.5.2.-]
ABHF33_04780: carbohydrate ABC transporter permease [K10119]
ABHF33_00125: substrate-binding domain-containing protein [K10439]
ABHF33_11050: substrate-binding domain-containing protein [K10439]
ABHF33_10640: ABC transporter permease [K11071]
lptG (ABHF33_05250): lipopolysaccharide export system permease protein [K11720]
ABHF33_15445: ABC transporter substrate-binding protein [K12368]
ABHF33_08870: extracellular solute-binding protein [K17315]
ABHF33_15255: extracellular solute-binding protein [K17315]
